A0A0G2JZF4
Organism: Rattus norvegicus (translated from human by orthology)
Evidence: text mining, prediction, high-throughput screens or automatic expansion of pathway diagrams; not curated as such by hand
Identifier: A0A0G2JZF4

Text-mined or predicted regulation:
- Hnf4a induces transcription of A0A0G2JZF4 [ExTRI; PMID 10549281, 15695365, 16809766, 19149881, 20019092, 22517624, 22767186]
- Myc (Myc proto-oncogene protein) induces transcription of A0A0G2JZF4 [ExTRI; PMID 17485441, 19149881, 19609274, 20945354, 22710352]
- A6K9B6 induces transcription of A0A0G2JZF4 [ExTRI; PMID 22235033, 9584130]
- Ezh2 induces transcription of A0A0G2JZF4 [ExTRI; PMID 20368440, 21512140]
- A0A0G2K7Q3 induces transcription of A0A0G2JZF4 [ExTRI; PMID 20945354]
- A0A8I5ZSJ5 induces transcription of A0A0G2JZF4 [ExTRI; PMID 17644000]
- A0A8I6A803 induces transcription of A0A0G2JZF4 [ExTRI; PMID 20591152]
- A6IAP0 induces transcription of A0A0G2JZF4 [ExTRI; PMID 21856776]
- A6IGC9 induces transcription of A0A0G2JZF4 [ExTRI; PMID 16936075]
- A6JI86 induces transcription of A0A0G2JZF4 [ExTRI; PMID 12070081]
- A6KB14 induces transcription of A0A0G2JZF4 [ExTRI; PMID 21514273]
- Atf3 (Cyclic AMP-dependent transcription factor ATF-3) induces transcription of A0A0G2JZF4 [ExTRI; PMID 22046379]
- Cdx1 induces transcription of A0A0G2JZF4 [ExTRI; PMID 12242722]
- Cux1 induces transcription of A0A0G2JZF4 [ExTRI; PMID 19738070]
- Esr2 induces transcription of A0A0G2JZF4 [ExTRI; PMID 20565980]
- Gata6 (Transcription factor GATA-6) induces transcription of A0A0G2JZF4 [ExTRI; PMID 16621466]
- Hhex induces transcription of A0A0G2JZF4 [ExTRI; PMID 21215263]
- Nfat5 (Nuclear factor of activated T-cells 5) induces transcription of A0A0G2JZF4 [ExTRI; PMID 23764852]
- Nr1h4 induces transcription of A0A0G2JZF4 [ExTRI; PMID 10952315]
- Otx2 induces transcription of A0A0G2JZF4 [ExTRI; PMID 23364326]
- Sp1 (Transcription factor Sp1) induces transcription of A0A0G2JZF4 [ExTRI; PMID 17090534]
- Sp5 induces transcription of A0A0G2JZF4 [ExTRI; PMID 21083502]
- Tp53 (Cellular tumor antigen p53) induces transcription of A0A0G2JZF4 [ExTRI; PMID 24003036]
- Transcription factors without a cited paper, each regulates transcription of A0A0G2JZF4: A6HQV2, Gli2 [ARACNe-GTEx, KEGG, DoRothEA confidence D]; E2f4, Fos, Foxa1, Gata2, Prdm14 [PAZAR, DoRothEA confidence D]